Pyrimidine metabolism in Salipaludibacillus agaradhaerens DSM 8721
Subsystem of EMBL GEMs Salipaludibacillus agaradhaerens DSM 8721, a genome-scale metabolic model of Salipaludibacillus agaradhaerens DSM 8721. It holds 5 reactions and 4 genes.
The model file names no subsystems; reactions are grouped by the subsystem or pathway that their identifiers have in BiGG, VMH, KEGG or MetaCyc, so a group may be only a fragment of its pathway.

1. DCMP deaminase (DCMPDA), EC 3.5.4.12
   DCMP + H+ + H2O <=> DUMP + Ammonium  (cytosol)
   Genes: WP_078577132.1

2. DCTP deaminase (DCTPD2), EC 3.5.4.13
   CTP + H+ + H2O => Ammonium + UTP  (cytosol)
   Genes: WP_078577721.1

3. Pyrimidine-nucleoside phosphorylase (cytosine) (PYNP1), EC 2.4.2.2
   Cytosine + Alpha-D-Ribose 1-phosphate => Cytidine + Phosphate  (cytosol)
   Genes: WP_078576936.1

4. ITP:cytidine 5'-phosphotransferase (ITCY), EC 2.7.1.48
   Cytidine + ITP => CMP + H+ + IDP  (cytosol)
   Genes: WP_078577192.1

5. Uridine kinase (ITP:Uridine) (URIK3), EC 2.7.1.48
   ITP + Uridine => H+ + IDP + UMP  (cytosol)
   Genes: WP_078577192.1